Pathway: Butanoate metabolism - Thermodesulfatator indicus
KEGG pathway tid00650
Organism: Thermodesulfatator indicus (Prokaryotes > Bacteria > Thermodesulfobacteriota > Thermodesulfatator)
Genes are placed on KEGG's reference pathway by orthology. The organism may not use every step.
Class: Metabolism > Carbohydrate metabolism

## Reactions
* Pyruvate => (S)-2-Acetolactate. (S)-2-Acetolactate + CO2 <=> 2 Pyruvate (R00226, EC 2.2.1.6). Catalysed by acetolactate synthase I/II/III large subunit: Thein_1918; acetolactate synthase I/III small subunit: Thein_1919.
* Pyruvate => Acetyl-CoA. 2 Reduced ferredoxin + Acetyl-CoA + CO2 + 2 H+ <=> 2 Oxidized ferredoxin + Pyruvate + CoA (R01196, EC 1.2.7.1). Catalysed by pyruvate ferredoxin oxidoreductase alpha subunit: Thein_1420; pyruvate ferredoxin oxidoreductase beta subunit: Thein_1421; pyruvate ferredoxin oxidoreductase delta subunit: Thein_1419; pyruvate ferredoxin oxidoreductase gamma subunit: Thein_1418.

## Compounds on the reference map, across all species
Pyruvate; Acetyl-CoA; L-Glutamate; 2-Oxoglutarate; Succinate; Succinyl-CoA; Fumarate; Methanol; Butanoyl-CoA; Acetoacetate; Acetone; Succinate semialdehyde; Butanoic acid; Acetoacetyl-CoA; 4-Aminobutanoate; (S)-3-Hydroxy-3-methylglutaryl-CoA; (R)-Malate; Diacetyl; (R)-Acetoin; Crotonoyl-CoA; 4-Hydroxybutanoic acid; (R)-3-Hydroxybutanoate; (S)-3-Hydroxybutanoyl-CoA; Maleic acid; Butanal; (S)-Acetoin; Propan-2-ol; Vinylacetyl-CoA; Glutaconyl-1-CoA; Butanoylphosphate; 2-Hydroxyglutarate; (R,R)-Butane-2,3-diol; (S,S)-Butane-2,3-diol; 2-Hydroxyglutaryl-CoA; (R)-3-Hydroxybutanoyl-CoA; (R)-3-((R)-3-Hydroxybutanoyloxy)butanoate; (S)-2-Acetolactate; 1-Butanol; Poly-beta-hydroxybutyrate; 3-Butynoate; 3-Butyn-1-al; 3-Butyn-1-ol; 4-Hydroxybutyryl-CoA; Methyl acetate; meso-2,3-Butanediol; Propane; Butane

## Related pathways
* Glycolysis / Gluconeogenesis; Citrate cycle (TCA cycle); Alanine, aspartate and glutamate metabolism; Arginine and proline metabolism; Pyruvate metabolism; Vitamin B6 metabolism
